Pathway: Quorum sensing - Shewanella amazonensis
KEGG pathway saz02024
Organism: Shewanella amazonensis (Prokaryotes > Bacteria > other Gammaproteobacteria > Shewanella)
The steps and any description are KEGG's general ones. This genome's genes are matched to them by orthology.
Class: Cellular Processes > Cellular community - prokaryotes

Quorum sensing (QS) is a regulatory system that allows bacteria to share information about cell density and adjust gene expression accordingly. All QS bacteria produce and release chemical signal molecules called autoinducers (AIs) that increase in concentration as a function of cell density. The most commonly studied AIs belong to one of the following three categories: acylated homoserine lactones, also referred to as AI-1, used by Gram-negative bacteria; peptide signals, used by Gram-positive bacteria; and AI-2, used by both Gram-negative and Gram-positive bacteria. QS can be divided into at least 4 steps: production of AIs by the bacterial cell; release of AIs, either actively or passively, into the surrounding environment; recognition of AIs by specific receptors; and leading to changes in gene regulation once they exceed a threshold concentration. The processes controlled by QS include virulence, competence, conjugation, antibiotic production, motility, sporulation, and biofilm formation.

[Interactions and regulation (reference wiring, genes placed by orthology)]
  Sama_2541 [luxS] is linked to R-THMF (relation type not given).

[Genes]
  Sama_2541: quorum-sensing autoinducer 2 (AI-2), LuxS [K07173; EC 4.4.1.21]
  Sama_3025: RNA-binding protein Hfq [K03666]
  Sama_2129: anthranilate synthase, component I [K01657; EC 4.1.3.27]
  Sama_2130: anthranilate synthase, component II [K01658; EC 4.1.3.27]
  Sama_0893: 3-deoxy-D-arabinoheptulosonate-7-phosphate synthase [K01626; EC 2.5.1.54]
  Sama_2074: 3-deoxy-D-arabinoheptulosonate-7-phosphate synthase [K01626; EC 2.5.1.54]
  Sama_0657: 3-deoxy-D-arabinoheptulosonate-7-phosphate synthase [K01626; EC 2.5.1.54]
  Sama_0157: metallo-beta-lactamase family protein [K13075; EC 3.1.1.81]
  Sama_3258: putative outer membrane adhesin like protein [K20276]
  Sama_2897: long-chain-fatty-acid--CoA ligase [K01897; EC 6.2.1.3]
  Sama_3571: AMP-binding family protein [K01897; EC 6.2.1.3]
  Sama_1934: long-chain-fatty-acid--CoA ligase [K01897; EC 6.2.1.3]
  Sama_0261: AMP-dependent synthetase and ligase [K01897; EC 6.2.1.3]
  Sama_3004: transcriptional regulator, Crp/Fnr family [K10914]
  Sama_1277: GTP cyclohydrolase II [K01497; EC 3.5.4.25]
  Sama_1016: diaminohydroxyphosphoribosylaminopyrimidine deaminase / 5-amino-6-(5-phosphoribosylamino)uracil reductase [K11752; EC 3.5.4.26, 1.1.1.193]
  Sama_0009: inner membrane protein, 60 kDa [K03217]
  Sama_2185: cold-active serine alkaline protease [K14645; EC 3.4.21.-]
  Sama_3558: peptidase S8 and S53, subtilisin, kexin, sedolisin [K14645; EC 3.4.21.-]
  Sama_0439: subtilisin-like serine protease-like protein [K14645; EC 3.4.21.-]
  Sama_3313: AprP peptidase. Serine peptidase. MEROPS family S08A [K14645; EC 3.4.21.-]
  Sama_0200: protein translocase subunit secE/sec61 gamma [K03073]
  Sama_0958: protein translocase subunit secG [K03075]
  Sama_0233: protein translocase subunit secY/sec61 alpha [K03076]
  Sama_2192: protein translocase subunit yajC [K03210]
  Sama_0362: protein translocase subunit secA [K03070; EC 7.4.2.8]
  Sama_3468: signal recognition particle-docking protein FtsY [K03110]
  Sama_0062: protein translocase subunit secB [K03071]
  Sama_0888: signal recognition particle subunit FFH/SRP54 (srp54) [K03106; EC 3.6.5.4]

[Compounds on the reference map, across all species]
Oxygen; Orthophosphate; Sulfate; Succinate semialdehyde; 4-Aminobutanoate; L-Noradrenaline; L-Adrenaline; L-Fucose; N-Butyryl-L-homoserine lactone; N-(3-Oxooctanoyl)homoserine lactone; N-Heptanoylhomoserine lactone; N-(3-Hydroxy-7-cis-tetradecenoyl)homoserine lactone; 2-Heptyl-3-hydroxy-quinolone; AI-2; 3',5'-Cyclic diGMP; CAI-1; N-Acyl-L-homoserine lactone; cis-11-Methyl-2-dodecenoic acid; 2-Heptyl-4(1H)-quinolone; N-(4-Coumaroyl)-L-homoserine lactone; (4S)-4-Hydroxy-5-phosphooxypentane-2,3-dione; N-(3-Hydroxybutanoyl)-L-homoserine lactone; N-Hexanoyl-L-homoserine lactone; N-(3-Oxohexanoyl)-L-homoserine lactone; N-Octanoyl-L-homoserine lactone; N-3-Hydroxyoctanoyl-L-homoserine lactone; N-3-Oxo-dodecanoyl-L-homoserine lactone; cis-2-Dodecenoic acid; AIP-1; CSP; CSP; Blp; SHP2; SHP3; cCF10; iCF10; cAD1; iAD1; ComX pheromone; PhrA pentapeptide; PhrC pentapeptide; PhrE pentapeptide; PhrF pentapeptide; PhrG pentapeptide; PhrH pentapeptide; PhrK pentapeptide; NprX peptide; PapR peptide; AIP-2; AIP-3; AIP-4; AgrD peptide; AgrD1 peptide; GBAP; R-THMF

[Related pathways]
  Flagellar assembly
